EMBL GEMs Kordia jejudonensis SSK3 3: Glycine, serine, alanine, and threonine metabolism
Organism: Kordia jejudonensis SSK3 3
3 reactions and 2 genes.
The model file names no subsystems; reactions are grouped by the subsystem or pathway that their identifiers have in BiGG, VMH, KEGG or MetaCyc, so a group may be only a fragment of its pathway.

1. Glycine C acetyltransferase  irreversible (GLYATi), EC 2.3.1.37
   L-2-Amino-3-oxobutanoate + CoA => Acetyl-CoA + Glycine  (cytosol)
   Genes: WP_046754986.1

2. L-allo-Threonine Aldolase (THRA2i), EC 4.1.2.5
   L-Allo-threonine => Acetaldehyde + Glycine  (cytosol)
   Genes: WP_046757233.1

3. Threonine aldolase (THRAi), EC 4.1.2.5
   L-Threonine => Acetaldehyde + Glycine  (cytosol)
   Genes: WP_046757233.1

Genes: WP_046754986.1, WP_046757233.1